N-acetylmuramate degradation in Streptomyces apricus

Class: Amino-sugar metabolism. Proteins placed by automatic annotation (unreviewed entries).

Member: N-acetylmuramic acid 6-phosphate etherase (EC 4.2.1.126). Genes: murQ (FGF04_01430, A0A5B0BM99)
  N-acetyl-D-muramate 6-phosphate + H2O = N-acetyl-D-glucosamine 6-phosphate + (R)-lactate [RHEA:26410]
